Clusters of the STRING functional association network
Organism: Capsicum annuum

Mixed, incl. Probable O-methyltransferase UstE-like, and Nonaspanin (TM9SF): T459_21226, T459_24498, T459_04514, T459_09260, T459_16360, T459_16612, T459_18945, T459_20446, T459_21023, T459_10844
Mixed, incl. Phospholipid methyltransferase , and Protein of unknown function DUF2921: T459_04514, T459_16360, T459_20446, T459_21023, T459_10844
Lung seven transmembrane receptor, and Nitrogen regulatory PII-like, alpha/beta: T459_33583, T459_05950, T459_11383, T459_25490, T459_12754, T459_08170
Nonaspanin (TM9SF): T459_13787, T459_17128, T459_21191, T459_17231, T459_12641
Transition metal ion transmembrane transporter activity, and Heavy metal-associated domain, HMA: T459_02553, T459_30249, T459_34060, T459_24180, T459_05448, T459_10546, T459_08679, T459_14298, T459_33816, T459_15183, T459_18283, T459_01637, T459_18864, T459_20886, T459_33200, T459_32842, T459_32250, T459_32033, T459_30459, T459_31475, T459_27609, T459_27935, T459_28103, T459_24614, T459_23214, T459_21269, T459_21332, T459_18951, T459_19170, T459_19221, T459_17265, T459_17310, T459_17266, T459_17855, T459_15458, T459_08066, T459_08336, T459_04105, T459_04898, T459_05509, T459_00317, T459_00316, T459_00432, T459_00656, T459_01429, T459_02876
Transition metal ion transmembrane transporter activity, and Dimerisation domain of Zinc Transporter: T459_02553, T459_34060, T459_24180, T459_05448, T459_10546, T459_08679, T459_14298, T459_33816, T459_15183, T459_18283, T459_01637, T459_18864, T459_20886, T459_32842, T459_32033, T459_30459, T459_31475, T459_27935, T459_28103, T459_24614, T459_23214, T459_21269, T459_21332, T459_18951, T459_19170, T459_19221, T459_17265, T459_17310, T459_17266, T459_17855, T459_08066, T459_08336, T459_04105, T459_04898, T459_00317, T459_00316, T459_00432, T459_01429, T459_02876
Zinc ion transport, and P-type ATPase, subfamily IB: T459_02553, T459_34060, T459_24180, T459_05448, T459_08679, T459_14298, T459_33816, T459_15183, T459_18283, T459_20886, T459_32842, T459_32033, T459_27935, T459_28103, T459_24614, T459_23214, T459_21269, T459_21332, T459_18951, T459_19221, T459_17265, T459_17310, T459_17266, T459_17855, T459_08066, T459_08336, T459_04105, T459_04898, T459_00317, T459_00316, T459_00432, T459_01429, T459_02876
Mixed, incl. P-type ATPase, subfamily IB, and Superoxide dismutase, copper/zinc binding domain: T459_34060, T459_24180, T459_05448, T459_32033, T459_27935, T459_23214, T459_21269, T459_18951, T459_19221, T459_17855, T459_08066, T459_04105, T459_04898, T459_00317, T459_00316, T459_00432, T459_01429, T459_02876
P-type ATPase, subfamily IB, and Superoxide dismutase, copper/zinc binding domain: T459_34060, T459_24180, T459_05448, T459_32033, T459_27935, T459_23214, T459_21269, T459_18951, T459_19221, T459_04105, T459_04898, T459_00432, T459_01429
P-type zinc transporter activity, and Superoxide dismutase, copper/zinc binding domain: T459_05448, T459_23214, T459_18951, T459_19221, T459_00432, T459_01429
P-type monovalent copper transporter activity, and Ctr copper transporter: T459_17855, T459_08066, T459_00317, T459_00316, T459_02876
Cation efflux protein, and Zinc/iron permease: T459_02553, T459_08679, T459_14298, T459_33816, T459_15183, T459_18283, T459_32842, T459_24614, T459_17265, T459_17266, T459_08336
Cellular zinc ion homeostasis, and Proton-coupled zinc antiporter SLC30A9: T459_08679, T459_14298, T459_33816, T459_18283, T459_32842, T459_17266
Multicopper oxidase, and Xylanase inhibitor I-like: T459_33571, T459_23162, T459_33329, T459_31730, T459_26922, T459_26723, T459_05891, T459_06682, T459_10437, T459_13458, T459_15135, T459_29140, T459_19929, T459_19930, T459_33223, T459_31731, T459_28997, T459_29405, T459_29406, T459_31025, T459_31115, T459_27976, T459_25010, T459_25422, T459_23043, T459_23117, T459_23118, T459_23489, T459_19889, T459_16504, T459_15129, T459_12560, T459_13012, T459_10906, T459_06535, T459_06681, T459_03826
Multicopper oxidase, N-terminal, and Xylanase inhibitor I-like: T459_33571, T459_33329, T459_31730, T459_26922, T459_05891, T459_06682, T459_10437, T459_13458, T459_15135, T459_29140, T459_19930, T459_33223, T459_31731, T459_28997, T459_31025, T459_31115, T459_23489, T459_19889, T459_16504, T459_15129, T459_06535, T459_06681, T459_03826
Mixed, incl. Ascorbate oxidase homologue, first cupredoxin domain, and Xylanase inhibitor I-like: T459_33329, T459_26922, T459_05891, T459_06682, T459_10437, T459_29140, T459_19930, T459_33223, T459_28997, T459_31025, T459_23489, T459_19889, T459_16504, T459_06535, T459_06681, T459_03826
Mixed, incl. Ascorbate oxidase homologue, first cupredoxin domain, and Xylanase inhibitor I-like: T459_33329, T459_05891, T459_06682, T459_10437, T459_19930, T459_28997, T459_31025, T459_23489, T459_06535, T459_06681, T459_03826
Mixed, incl. Ascorbate oxidase homologue, third cupredoxin domain, and Xylanase inhibitor I-like: T459_33329, T459_05891, T459_28997, T459_31025, T459_06535
Lignin catabolic process, and Peroxidase, active site: T459_26922, T459_29140, T459_33223, T459_19889, T459_16504
Multicopper oxidase: T459_23162, T459_26723, T459_19929, T459_29405, T459_29406, T459_27976, T459_25010, T459_25422, T459_23043, T459_23117, T459_23118, T459_12560, T459_13012, T459_10906
Multicopper oxidase: T459_19929, T459_27976, T459_23043, T459_23117, T459_23118, T459_13012
Mixed, incl. Ferroportin-1, and Peroxisome biogenesis factor 2/10: T459_23162, T459_26723, T459_29405, T459_25422, T459_12560, T459_10906
Mixed, incl. Protein FAM32A, and Pre-mRNA-splicing factor SLU7 domain: T459_02650, T459_03755, T459_33511, T459_32097, T459_31898, T459_31370, T459_28421, T459_21985, T459_08918, T459_08917, T459_03749
Glutathione gamma-glutamylcysteinyltransferase activity, and Glutathione synthase: T459_24233, T459_13899, T459_13900, T459_14637, T459_11606, T459_08438
TatD related DNase, and Protein transport by the Tat complex: T459_22178, T459_26746, T459_05705, T459_08500, T459_17445, T459_32573, T459_21657, T459_15921, T459_16827, T459_09404
Protein transport by the Tat complex, and TatD related DNase: T459_22178, T459_26746, T459_05705, T459_15921, T459_09404
Mixed, incl. SDE2-like, C-terminal domain, and Protein FAM32A: T459_33511, T459_31370, T459_28421, T459_21985, T459_08917
Mixed, incl. Lignan metabolic process, and Multicopper oxidase, C-terminal: T459_21573, T459_32050, T459_10188, T459_09155, T459_00326, T459_13284, T459_14472, T459_31842, T459_23662, T459_15570, T459_13283, T459_00543
Lignan metabolic process, and Glyoxalase I: T459_21573, T459_09155, T459_13284, T459_13283, T459_00543
Mixed, incl. Laccase, and Arabinan metabolic process: T459_07793, T459_31899, T459_27851, T459_17117, T459_12559, T459_12561
Mixed, incl. Organ specific protein, and Translation initiation factor, beta propellor-like domain: T459_34044, T459_20220, T459_25954, T459_21773, T459_19197, T459_18274, T459_14834
Mixed, incl. OPT oligopeptide transporter protein, and Oxidoreductase activity, acting on metal ions: T459_21829, T459_33082, T459_30564, T459_05830, T459_06631, T459_33468, T459_13101, T459_13023, T459_12359, T459_12616, T459_15082, T459_16404, T459_17955, T459_34922, T459_33950, T459_33618, T459_33467, T459_33064, T459_33065, T459_31902, T459_29025, T459_29416, T459_30789, T459_30856, T459_25232, T459_23703, T459_21678, T459_21834, T459_21833, T459_16365, T459_17335, T459_17334, T459_14494, T459_12132, T459_12275, T459_12276, T459_12349, T459_12843, T459_12844, T459_13190, T459_08278, T459_09191, T459_09492, T459_09670, T459_09657, T459_09714, T459_10613, T459_04858, T459_07150, T459_07180, T459_00046, T459_00039, T459_01746, MLO2
Mixed, incl. Ferric-chelate reductase (NADH) activity, and NRAMP family: T459_21829, T459_30564, T459_06631, T459_13101, T459_13023, T459_12616, T459_15082, T459_16404, T459_17955, T459_33618, T459_29416, T459_30856, T459_23703, T459_21834, T459_21833, T459_16365, T459_17335, T459_17334, T459_14494, T459_12132, T459_12275, T459_12276, T459_12349, T459_13190, T459_08278, T459_09492, T459_09714, T459_07150, MLO2
Mixed, incl. NRAMP family, and Oxidoreductase activity, acting on metal ions: T459_30564, T459_06631, T459_13101, T459_13023, T459_12616, T459_15082, T459_16404, T459_33618, T459_30856, T459_23703, T459_21834, T459_16365, T459_17335, T459_17334, T459_14494, T459_12275, T459_12276, T459_12349, T459_13190, T459_08278, T459_09492, T459_07150
Mixed, incl. Ferritin, and Ferric-chelate reductase (NADH) activity: T459_06631, T459_13101, T459_13023, T459_15082, T459_30856, T459_21834, T459_16365, T459_17335, T459_17334, T459_14494, T459_08278, T459_09492, T459_07150
Ferric-chelate reductase (NADH) activity, and Natural resistance-associated macrophage protein: T459_06631, T459_13023, T459_21834, T459_17335, T459_17334, T459_08278, T459_09492
Ferritin, and High-affinity secondary active nitrite transmembrane transporter activity: T459_13101, T459_15082, T459_30856, T459_16365, T459_14494, T459_07150
Natural resistance-associated macrophage protein, and STAS domain: T459_16404, T459_23703, T459_12275, T459_12276, T459_13190
Mixed, incl. Protein of unknown function DUF819, and Calmodulin-binding: T459_21829, T459_17955, T459_12132, T459_09714, MLO2
OPT oligopeptide transporter protein, and Nicotianamine synthase: T459_33082, T459_05830, T459_33468, T459_12359, T459_34922, T459_33950, T459_33467, T459_33064, T459_33065, T459_29025, T459_30789, T459_25232, T459_21678, T459_12843, T459_12844, T459_09191, T459_09670, T459_09657, T459_10613, T459_04858, T459_07180, T459_00046, T459_00039, T459_01746
